Corynebacterium-Pseudopelargi (paromita98/RECONSTRUCTION-OF-GENOME-SCALE-METABOLIC-MODEL): L-lysine degradation X
Organism: Corynebacterium pseudopelargi
7 reactions and 9 genes.

reaction | equation | compartment | EC | gene rule | PMID
rxn00653_c0: 3-aminopropanal:NAD+ oxidoreductase | 2 H+ + NADH + beta-Alanine ⇌ H2O + NAD + 3-Aminopropanal | cytosol | 1.2.1.5 | NZ_CP033898_1_149869_148412 or NZ_CP033898_1_1668525_1667101 or NZ_CP033898_1_1733882_1732407 or NZ_CP033898_1_1740714_1742144 | -
rxn00856_c0: putrescine:2-oxoglutarate aminotransferase | 2-Oxoglutarate + Putrescine → L-Glutamate + 4-Aminobutanal | cytosol | 2.6.1.82 | NZ_CP033898_1_1314432_1313269 | -
rxn01631_c0: 5-Aminopentanoate:2-oxoglutarate aminotransferase | 2-Oxoglutarate + 5-Aminopentanoate ⇌ L-Glutamate + 5-Oxopentanoate | cytosol | 2.6.1.48 | NZ_CP033898_1_1314441_1313269 or NZ_CP033898_1_650300_651544 | -
rxn01729_c0: glutarate-semialdehyde:NAD+ oxidoreductase | H2O + NAD + 5-Oxopentanoate ⇌ 2 H+ + NADH + Glutarate | cytosol | 1.2.1.20 | NZ_CP033898_1_149872_148388 or NZ_CP033898_1_1668525_1667101 or NZ_CP033898_1_1733882_1732407 or NZ_CP033898_1_1740714_1742144 or NZ_CP033898_1_743720_742254 | -
rxn01851_c0: 4-aminobutanal:NAD+ 1-oxidoreductase | H2O + NAD + 4-Aminobutanal → 2 H+ + NADH + GABA | cytosol | 1.2.1.3, 1.1.1.70 | NZ_CP033898_1_149869_148412 or NZ_CP033898_1_1668525_1667101 or NZ_CP033898_1_1733882_1732407 or NZ_CP033898_1_1740714_1742144 | -
rxn05118_c0: rxn05118 | 4-Aminobutanal ⇌ H2O + 1-Pyrroline | cytosol | 2.6.1.82 | NZ_CP033898_1_1314432_1313269 | -
rxn13788_c0: 1-pyrroline dehydrogenase | 2 H2O + NAD + 1-Pyrroline → 2 H+ + NADH + GABA | cytosol | 1.2.1.19, 1.5.1.35 | NZ_CP033898_1_149869_148412 or NZ_CP033898_1_1733882_1732407 or NZ_CP033898_1_1740714_1742144 | -

Genes: NZ_CP033898_1_149869_148412, NZ_CP033898_1_1668525_1667101, NZ_CP033898_1_1733882_1732407, NZ_CP033898_1_1740714_1742144, NZ_CP033898_1_1314432_1313269, NZ_CP033898_1_1314441_1313269, NZ_CP033898_1_650300_651544, NZ_CP033898_1_149872_148388, NZ_CP033898_1_743720_742254